Nitrogen metabolism in Desulfomicrobium baculatum DSM 4028
Subsystem of EMBL GEMs Desulfomicrobium baculatum DSM 4028, a genome-scale metabolic model of Desulfomicrobium baculatum DSM 4028. It holds 6 reactions and 6 genes.
The model file names no subsystems; reactions are grouped by the subsystem or pathway that their identifiers have in BiGG, VMH, KEGG or MetaCyc, so a group may be only a fragment of its pathway.

reaction | equation | compartment | EC | gene rule | PMID
CBMKr: Carbamate kinase | ATP + CO2 + Ammonium ⇌ ADP + Carbamoyl phosphate + 2 H+ | cytosol | 2.7.2.2 | WP_015774352.1 | -
NORRDX: Nitric oxide reductase (rubredoxin) | 2 H+ + 2 Nitric oxide + 2 Rubredoxin reduced → H2O + Nitrous oxide + 2 Rubredoxin oxidized | cytosol | - | WP_015774683.1 and WP_015774684.1 | -
N2OR: Nitrous oxide reductase (nadh) | H+ + Nitrous oxide + NADH → H2O + NAD+ + Nitrogen | cytosol | 1.7.99.6 | WP_015775105.1 | -
NTRIR3pp: Nitrite Reductase (Ubiquinole-8, periplasm) | 3 Ubiquinol-8 [cytosol] + 2 H+ [periplasm] + Nitrite [periplasm] → 3 Ubiquinone-8 [cytosol] + 2 H2O [periplasm] + Ammonium [periplasm] | several | - | - | -
NTRIR4pp: Nitrite Reductase (Menaquinole-8, periplasm) | 3 Menaquinol 8 [cytosol] + 2 H+ [periplasm] + Nitrite [periplasm] → 3 Menaquinone 8 [cytosol] + 2 H2O [periplasm] + Ammonium [periplasm] | several | - | WP_015774272.1 and WP_015774273.1 | -
NTRIRfcpp: Nitrite reductase (cytochrome) periplasmic | 8 H+ + Nitrite + 6 Periplasmic cytochromes c type - reduced → 2 H2O + Ammonium + 6 Periplasmic cytochromes c type oxidized | periplasm | - | WP_015774273.1 | -

Genes: WP_015774352.1, WP_015775105.1, WP_015774683.1, WP_015774684.1, WP_015774272.1, WP_015774273.1